Sulfate assimilation in Takifugu rubripes

Class: Sulfur metabolism. Proteins placed by automatic annotation (unreviewed entries).

Other members. Genes: papss1 (H2T595), LOC101080038 (H2TKK6), Q90XY2
